Gut microbiome atlas model msp_1332: Fatty acid biosynthesis
Organism: unclassified Christensenellaceae-Catabacteriaceae (metagenomic species pangenome msp_1332)
10 reactions.
The model file names no subsystems; reactions are grouped by the subsystem or pathway that their identifiers have in BiGG, VMH, KEGG or MetaCyc, so a group may be only a fragment of its pathway.

- ATP + Acetyl-CoA + H2CO3 <-> ADP + Phosphate + H+ + Malonyl-CoA in the cytosol. Acetyl-CoA:carbon-dioxide ligase (ADP-forming) (EC 6.4.1.2), no gene assigned.
- ATP + CoA + H+ + Palmitate -> PPi + AMP + Palmitoyl-CoA in the cytosol. Palmitate:CoA ligase (AMP-forming) (EC 6.2.1.3), no gene assigned.
- NADPH + H+ + 3-oxohexadecanoyl-acp -> NADP + R-3-hydroxypalmitoyl-acyl-carrierprotein- in the cytosol. (3R)-3-Hydroxypalmitoyl-[acyl-carrier-protein]:NADP+ oxidoreductase (EC 1.1.1.100, 2.3.1.85, 2.3.1.86), no gene assigned.
- NADPH + H+ + 3-Oxohexanoyl-[acp] -> NADP + D-3-Hydroxyhexanoyl-[acp] in the cytosol. (3R)-3-Hydroxyhexanoyl-[acyl-carrier-protein]:NADP+ oxidoreductase (EC 1.1.1.100, 2.3.1.85, 2.3.1.86), no gene assigned.
- NADPH + H+ + 3-oxodecanoyl-acp -> NADP + (R)-3-Hydroxydecanoyl-[acyl-carrier protein] in the cytosol. (3R)-3-Hydroxydecanoyl-[acyl-carrier-protein]:NADP+ oxidoreductase (EC 1.1.1.100, 2.3.1.85, 2.3.1.86), no gene assigned.
- NADP + (R)-3-Hydroxybutanoyl-[acyl-carrier protein] <-> NADPH + H+ + Acetoacetyl-ACP in the cytosol. (3R)-3-Hydroxybutanoyl-[acyl-carrier protein]:NADP+ oxidoreductase (EC 1.1.1.100, 2.3.1.85, 2.3.1.86), no gene assigned.
- NADPH + H+ + 3-oxododecanoyl-acp -> NADP + D-3-Hydroxydodecanoyl-[acp] in the cytosol. (3R)-3-Hydroxydodecanoyl-[acyl-carrier-protein]:NADP+ oxidoreductase (EC 1.1.1.100, 2.3.1.85, 2.3.1.86), no gene assigned.
- NADPH + H+ + 3-oxooctanoyl-acp -> NADP + (R)-3-Hydroxyoctanoyl-[acyl-carrier protein] in the cytosol. (3R)-3-Hydroxyoctanoyl-[acyl-carrier-protein]:NADP+ oxidoreductase (EC 1.1.1.100, 2.3.1.85, 2.3.1.86), no gene assigned.
- NADPH + H+ + 3-oxotetradecanoyl-acp -> NADP + HMA in the cytosol. (3R)-3-Hydroxytetradecanoyl-[acyl-carrier-protein]:NADP+ (EC 1.1.1.100, 2.3.1.85, 2.3.1.86), no gene assigned.
- NADPH + H+ + 3-Oxostearoyl-[acp] -> NADP + 3-Hydroxystearoyl-[acp] in the cytosol. 3oxoacyl-acp reductase (c18:0) (EC 1.1.1.100), no gene assigned.